Flowering under drought stress

Organism: Lupinus angustifolius
Source: Plant Reactome R-LAN-9928785

Inferred computationally, by protein orthology, from the curated rice pathway; names of forms and residue numbers follow that pathway's proteins.

Part of: Responses to stimuli: abiotic stimuli and stresses
Sub-pathways:
- Severe drought
- Mild drought

Participating genes (sub-pathways included) (20): LOC109326569, LOC109328185, LOC109329766, LOC109331856, LOC109332814, LOC109334170, LOC109334491, LOC109334851, LOC109335543, LOC109346116, LOC109346658, LOC109348323, LOC109350801, LOC109353335, LOC109354599, LOC109354910, LOC109356104, LOC109356439, LOC109356523, TanjilG_26326